MapMan bin: RNA processing > RNA surveillance > mRNA deadenylation-dependent decay > mRNA decapping complex
Species: Lactuca sativa
Database: MapMan bin assignment (PLAZA 5.0)
Identifier: 16.4.2.2
Parent bin: RNA processing > RNA surveillance > mRNA deadenylation-dependent decay
Child terms with annotated genes: RNA processing > RNA surveillance > mRNA deadenylation-dependent decay > mRNA decapping complex > regulatory component DCP1 (3); RNA processing > RNA surveillance > mRNA deadenylation-dependent decay > mRNA decapping complex > hydrolase component DCP2 (1); RNA processing > RNA surveillance > mRNA deadenylation-dependent decay > mRNA decapping complex > scaffold component VCS (1)

RNA processing > RNA surveillance > mRNA deadenylation-dependent decay > mRNA decapping complex > regulatory component DCP1 (3):
- Lsat_1_v5_gn_1_59961
- Lsat_1_v5_gn_3_92080
- Lsat_1_v5_gn_6_37161

RNA processing > RNA surveillance > mRNA deadenylation-dependent decay > mRNA decapping complex > hydrolase component DCP2 (1):
- Lsat_1_v5_gn_9_69180

RNA processing > RNA surveillance > mRNA deadenylation-dependent decay > mRNA decapping complex > scaffold component VCS (1):
Lsat_1_v5_gn_9_89380
